Phytoene biosynthesis in Micromonospora craniellae

Class: Carotenoid biosynthesis. Proteins placed by automatic annotation (unreviewed entries).

Other members. Genes: D0Q02_22300 (A0A372FV72)
